Organism: Mycobacterium lacus. Proteins placed by automatic annotation (unreviewed entries).

Other members. Genes: crtB (MLAC_33490, A0A1X1Y5E6)

Pathway: phytoene biosynthesis (carotenoid biosynthesis) in Mycobacterium lacus.
